Organism: Rhodoplanes serenus. Proteins placed by automatic annotation (unreviewed entries).

Sub-pathway: (R)-pantoate from 3-methyl-2-oxobutanoate
Step 1 of 2: 3-methyl-2-oxobutanoate hydroxymethyltransferase (EC 2.1.2.11). Genes: panB (RHODGE_RHODGE_01918, A0A327K0B5)
  (6R)-5,10-methylene-5,6,7,8-tetrahydrofolate + 3-methyl-2-oxobutanoate + H2O = 2-dehydropantoate + (6S)-5,6,7,8-tetrahydrofolate [RHEA:11824]
Step 2 of 2: 2-dehydropantoate 2-reductase (EC 1.1.1.169). Genes: RHODGE_RHODGE_03009 (A0A3S4BXE4), panE (RHODGE_RHODGE_02733, A0A3S4FAI0)
  (R)-pantoate + NADP(+) = 2-dehydropantoate + NADPH + H(+) [RHEA:16233]

Sub-pathway: beta-alanine from L-aspartate
Step 1 of 1: aspartate 1-decarboxylase (EC 4.1.1.11). Genes: panD (RHODGE_RHODGE_02944, A0A327K3V2)
  L-aspartate + H(+) = beta-alanine + CO2 [RHEA:19497]

Sub-pathway: (R)-pantothenate from (R)-pantoate and beta-alanine
Step 1 of 1: pantoate--beta-alanine ligase (AMP-forming) (EC 6.3.2.1). Genes: panC (RHODGE_RHODGE_03927, A0A3S4FC10)
  (R)-pantoate + beta-alanine + ATP = (R)-pantothenate + AMP + diphosphate + H(+) [RHEA:10912]

Pathway: (R)-pantothenate biosynthesis (cofactor biosynthesis) in Rhodoplanes serenus.
